# Steroid degradation - Parvibaculum lavamentivorans
KEGG pathway pla00984
Organism: Parvibaculum lavamentivorans (Prokaryotes > Bacteria > Alphaproteobacteria > Parvibaculum)
Derived from the reference map by orthology, which does not show that the pathway is active here.
Class: Metabolism > Xenobiotics biodegradation and metabolism

Reactions:
  Androstenedione => Androsta-1,4-diene-3,17-dione. Androstenedione + Acceptor <=> Androsta-1,4-diene-3,17-dione + Reduced acceptor (R09884, EC 1.3.99.4). Catalysed by 3-oxosteroid 1-dehydrogenase: Plav_1792.
  3-[(3aS,4S,5R,7aS)-5-Hydroxy-7a-methyl-1-oxooctahydro-1H-inden-4-yl]-3-oxopropanoyl-CoA => Acetyl-CoA + (3aS,4S,5R,7aS)-5-Hydroxy-7a-methyl-1-oxooctahydro-1H-indene-4-carboxyl-CoA. 3-[(3aS,4S,5R,7aS)-5-Hydroxy-7a-methyl-1-oxooctahydro-1H-inden-4-yl]-3-oxopropanoyl-CoA + CoA <=> (3aS,4S,5R,7aS)-5-Hydroxy-7a-methyl-1-oxooctahydro-1H-indene-4-carboxyl-CoA + Acetyl-CoA (R13479, EC 2.3.1.16). Catalysed by acetyl-CoA acyltransferase: Plav_0494, Plav_1545.
  9-Carboxy-6-methyl-3,7-dioxononanoyl-CoA => Acetyl-CoA + 7-Carboxy-4-methyl-5-oxoheptanoyl-CoA. 9-Carboxy-6-methyl-3,7-dioxononanoyl-CoA + CoA <=> 7-Carboxy-4-methyl-5-oxoheptanoyl-CoA + Acetyl-CoA (R13483, EC 2.3.1.16). Catalysed by acetyl-CoA acyltransferase: Plav_0494, Plav_1545.
  (2E)-7-Carboxy-4-methyl-5-oxohept-2-enoyl-CoA => 7-Carboxy-3-hydroxy-4-methyl-5-oxoheptanoyl-CoA. (2E)-7-Carboxy-4-methyl-5-oxohept-2-enoyl-CoA + H2O <=> 7-Carboxy-3-hydroxy-4-methyl-5-oxoheptanoyl-CoA (R13485, EC 4.2.1.-). Catalysed by enoyl-CoA hydratase: Plav_1018.
  Delta4-Dafachronic acid => (25S)-3-Oxocholest-4-en-26-oyl-CoA. ATP + Delta4-Dafachronic acid + CoA <=> AMP + Diphosphate + (25S)-3-Oxocholest-4-en-26-oyl-CoA (R10770, EC 6.2.1.42). Catalysed by 3-oxocholest-4-en-26-oate---CoA ligase: Plav_1759, Plav_2206.
  (25R)-3-Oxocholest-4-en-26-oate => (25R)-3-Oxocholest-4-en-26-oyl-CoA. (25R)-3-Oxocholest-4-en-26-oate + ATP + CoA <=> (25R)-3-Oxocholest-4-en-26-oyl-CoA + AMP + Diphosphate (R13461, EC 6.2.1.42). Catalysed by 3-oxocholest-4-en-26-oate---CoA ligase: Plav_1759, Plav_2206.
  (25R)-3-Oxocholest-4-en-26-oyl-CoA <=> (25S)-3-Oxocholest-4-en-26-oyl-CoA (R13462, EC 5.1.99.4). Catalysed by alpha-methylacyl-CoA racemase: Plav_3088.
  3,24-Dioxocholest-4-en-26-oyl-CoA => Propanoyl-CoA + 3-Oxochol-4-en-24-oyl-CoA. 3,24-Dioxocholest-4-en-26-oyl-CoA + CoA <=> 3-Oxochol-4-en-24-oyl-CoA + Propanoyl-CoA (R13467, EC 2.3.1.16). Catalysed by acetyl-CoA acyltransferase: Plav_0494, Plav_1545.
  3,22-Dioxochol-4-en-24-oyl-CoA => Acetyl-CoA + 3-Oxopregnene-20-carboxyl-CoA. 3,22-Dioxochol-4-en-24-oyl-CoA + CoA <=> 3-Oxopregnene-20-carboxyl-CoA + Acetyl-CoA (R13471, EC 2.3.1.16). Catalysed by acetyl-CoA acyltransferase: Plav_0494, Plav_1545.
